Heme A biosynthesis in Luteibaculum oceani

Class: Porphyrin-containing compound metabolism. Proteins placed by automatic annotation (unreviewed entries).

Sub-pathway: heme A from heme O
Step 1 of 1: heme a synthase (EC 1.17.99.9). Genes: ctaA (FRX97_04670, A0A5C6VBJ0)
  Fe(II)-heme o + 2 A + H2O = Fe(II)-heme a + 2 AH2 [RHEA:63388]
